Organism: Setaria viridis
Source: MapMan bin assignment (PLAZA 5.0)

Phosphocholine phosphatase (3):
- LOC117842589 (thiamine phosphate phosphatase-like protein)
- LOC117854759 (thiamine phosphate phosphatase-like protein)
- LOC117856988 (inorganic pyrophosphatase 1)

Kinase (3):
- LOC117849963 (probable choline kinase 2)
- LOC117854624 (probable choline kinase 2)
- LOC117855115 (probable choline kinase 2)

MapMan bin: Lipid metabolism > glycerolipid biosynthesis > phosphatidylcholine > choline homeostasis
Identifier: 5.2.5.5
Parent bin: Lipid metabolism > glycerolipid biosynthesis > phosphatidylcholine
Child terms with annotated genes: Lipid metabolism > glycerolipid biosynthesis > phosphatidylcholine > choline homeostasis > phosphocholine phosphatase (3); Lipid metabolism > glycerolipid biosynthesis > phosphatidylcholine > choline homeostasis > choline kinase (3)
